# Nucleotide excision repair - Drosophila willistoni
KEGG pathway dwi03420
Organism: Drosophila willistoni (Eukaryotes > Animals > Insects > Diptera)
Projected from a reference pathway through KEGG orthologs, so not all of it need apply to this organism.
Class: Genetic Information Processing > Replication and repair

Nucleotide excision repair (NER) is a mechanism to recognize and repair bulky DNA damage caused by compounds, environmental carcinogens, and exposure to UV-light. In humans hereditary defects in the NER pathway are linked to at least three diseases: xeroderma pigmentosum (XP), Cockayne syndrome (CS), and trichothiodystrophy (TTD). The repair of damaged DNA involves at least 30 polypeptides within two different sub-pathways of NER known as transcription-coupled repair (TCR-NER) and global genome repair (GGR-NER). TCR refers to the expedited repair of lesions located in the actively transcribed strand of genes by RNA polymerase II (RNAP II). In GGR-NER the first step of damage recognition involves XPC-hHR23B complex together with XPE complex (in prokaryotes, uvrAB complex). The following steps of GGR-NER and TCR-NER are similar.

Genes:
  124461521: LOW QUALITY PROTEIN: RING-box protein 1A-like [K03868; EC 2.3.2.32]
  124461729: RING-box protein 1A-like [K03868; EC 2.3.2.32]
  124461882: RING-box protein 1A-like [K03868; EC 2.3.2.32]
  124461913: RING-box protein 1A-like [K03868; EC 2.3.2.32]
  6638168: RING-box protein 1A [K03868; EC 2.3.2.32]
  6642959: RING-box protein 1B [K03868; EC 2.3.2.32]
  Roc1a (6644881): RING-box protein 1A [K03868; EC 2.3.2.32]
  6645940: RING-box protein 1 [K03868; EC 2.3.2.32]
  6652807: RING-box protein 1 [K03868; EC 2.3.2.32]
  6653602: RING-box protein 1A [K03868; EC 2.3.2.32]
  Cul4 (6652413): cullin-4A [K10609]
  pic (6649634): DNA damage-binding protein 1 [K10610]
  6647467: UV excision repair protein rhp23 [K10839]
  Rad23 (6651640): UV excision repair protein RAD23 homolog B [K10839]
  RpII215 (6648855): DNA-directed RNA polymerase II subunit RPB1 [K03006; EC 2.7.7.6]
  RpII140 (6647460): DNA-directed RNA polymerase II subunit RPB2 [K03010; EC 2.7.7.6]
  RpII33 (6642811): DNA-directed RNA polymerase II subunit RPB3 [K03011]
  Rpb5 (6638219): DNA-directed RNA polymerases I, II, and III subunit RPABC1 [K03013]
  RpII18 (6646950): DNA-directed RNA polymerases I, II, and III subunit RPABC2 [K03014]
  Rpb7 (6647002): DNA-directed RNA polymerase II subunit RPB7 [K03015]
  Rpb8 (6639203): DNA-directed RNA polymerases I, II, and III subunit RPABC3 [K03016]
  RpII15 (6647309): DNA-directed RNA polymerase II subunit RPB9 [K03017]
  Rpb10 (6650946): DNA-directed RNA polymerases I, II, and III subunit RPABC5 [K03007]
  6639759: DNA-directed RNA polymerases I, II, and III subunit RPABC4 [K03009]
  6639827: DNA-directed RNA polymerases I, II, and III subunit RPABC4 [K03009]
  Rpb11 (6643847): DNA-directed RNA polymerase II subunit RPB11 [K03008]
  Polr2M (6650244): uncharacterized protein LOC6650244 [K21987]
  Cdk7 (6638056): cyclin-dependent kinase 7 [K02202; EC 2.7.11.22, 2.7.11.23]
  6641833: cyclin-dependent kinase 7 [K02202; EC 2.7.11.22, 2.7.11.23]
  Mat1 (6639847): CDK-activating kinase assembly factor MAT1 [K10842]
  CycH (6638645): cyclin-H [K06634]
  hay (6646381): general transcription and DNA repair factor IIH helicase subunit XPB [K10843; EC 5.6.2.4]
  Xpd (6640560): general transcription and DNA repair factor IIH helicase subunit XPD [K10844; EC 5.6.2.3]
  Tfb5 (26529970): general transcription factor IIH subunit 5 [K10845]
  Tfb1 (6640024): general transcription factor IIH subunit 1 [K03141]
  Ssl1 (6645522): general transcription factor IIH subunit 2 [K03142]
  111519274: general transcription factor IIH subunit 3-like [K03143]
  Tfb4 (6644367): general transcription factor IIH subunit 3 [K03143]
  mrn (6645815): general transcription factor IIH subunit 4 [K03144]
  mus201 (6651817): DNA excision repair protein ERCC-5 [K10846]
  Xpac (6638082): DNA repair protein complementing XP-A cells homolog [K10847]
  RpA-70 (6648181): replication protein A 70 kDa DNA-binding subunit [K07466]
  RPA2 (6643809): replication protein A 32 kDa subunit [K10739]
  RPA3 (6649267): replication protein A 14 kDa subunit B [K10740]
  mei-9 (6652944): DNA repair endonuclease XPF [K10848; EC 3.1.-.-]
  Ercc1 (6643304): DNA excision repair protein ERCC-1 [K10849]
  PolD1 (6646501): DNA polymerase delta catalytic subunit [K02327; EC 2.7.7.7]
  PolD2 (6643148): DNA polymerase delta subunit 2 [K02328]
  PolD3 (6643481): DNA polymerase delta subunit 3 [K03504]
  DNApol-epsilon255 (6648160): DNA polymerase epsilon catalytic subunit 1 [K02324; EC 2.7.7.7]
  DNApol-epsilon58 (6638764): DNA polymerase epsilon subunit 2 [K02325; EC 2.7.7.7]
  Chrac-14 (6651870): DNA polymerase epsilon subunit 3 [K02326; EC 2.7.7.7]
  PolE4 (6638312): DNA polymerase epsilon subunit 4 [K03506; EC 2.7.7.7]
  PCNA (6640915): proliferating cell nuclear antigen [K04802]
  PCNA2 (6642833): proliferating cell nuclear antigen 2 [K04802]
  Gnf1 (6651601): replication factor C subunit 1 [K10754]
  RfC4 (6645388): replication factor C subunit 2 [K10755]
  6649328: replication factor C subunit 4 [K10755]
  RfC3 (6641855): replication factor C subunit 5 [K10756]
  RfC38 (6642004): replication factor C subunit 3 [K10756]

Related pathways:
  RNA polymerase; Ubiquitin mediated proteolysis
